Protein lipoylation via endogenous pathway in Halpernia frigidisoli

Class: Protein modification. Proteins placed by automatic annotation (unreviewed entries).

Sub-pathway: protein N(6)-(lipoyl)lysine from octanoyl-[acyl-carrier-protein]
Step 1 of 2: lipoyl(octanoyl) transferase (EC 2.3.1.181). Genes: lipB (SAMN05443292_0620, A0A1I3DPG3)
  octanoyl-[ACP] + L-lysyl-[protein] = N(6)-octanoyl-L-lysyl-[protein] + holo-[ACP] + H(+) [RHEA:17665]
Step 2 of 2: lipoyl synthase (EC 2.8.1.8). Genes: lipA (SAMN05443292_0231, A0A1I3D377)
  [[Fe-S] cluster scaffold protein carrying a second [4Fe-4S](2+) cluster] + N(6)-octanoyl-L-lysyl-[protein] + 2 oxidized [2Fe-2S]-[ferredoxin] + 2 S-adenosyl-L-methionine + 4 H(+) = [[Fe-S] cluster scaffold protein] + N(6)-[(R)-dihydrolipoyl]-L-lysyl-[protein] + 4 Fe(3+) + 2 hydrogen sulfide + 2 5'-deoxyadenosine + 2 L-methionine + 2 reduced [2Fe-2S]-[ferredoxin] [RHEA:16585]
